Pathway: Mucin type O-glycan biosynthesis - Echinococcus granulosus (hydatid tapeworm)
KEGG pathway egl00512
Organism: Echinococcus granulosus (hydatid tapeworm) (Eukaryotes > Animals > other Protostomes > Flatworms)
Genes are placed on KEGG's reference pathway by orthology. The organism may not use every step.
Only part of this genome's gene assignments is listed here.
Class: Metabolism > Glycan biosynthesis and metabolism

O-glycans are a class of glycans that modify serine or threonine residues of proteins. Biosynthesis of O-glycans starts from the transfer of N-acetylgalactosamine (GalNAc) to serine or threonine. The first GalNAc may be extended with sugars including galactose, N-acetylglucosamine, fucose, or sialic acid, but not mannose, glucose, or xylose. Depending on the sugars added, there are four common O-glycan core structures, cores 1 through 4, and an additional four, cores 5 though 8. Mucins are highly O-glycosylated glycoproteins ubiquitous in mucous secretions on cell surfaces and in body fluids. Mucin O-glycans can be branched, and many sugars or groups of sugars are antigenic. Important modifications of mucin O-glycans include O-acetylation of sialic acid and O-sulfation of galactose and N-acetylglucosamine.

## O-glycan biosynthesis, mucin type core (module M00056, partly present)
(1) [Protein]-L-serine + UDP-N-acetyl-D-galactosamine => Tn antigen. UDP-N-acetyl-D-galactosamine + [Protein]-L-serine <=> UDP + Tn antigen (R05907, EC 2.4.1.41). Catalysed by polypeptide N-acetylgalactosaminyltransferase: EGR_00100, EGR_02730, EGR_02890, EGR_03398, EGR_05742.
(2) Tn antigen => Thomsen-Friedenreich antigen. UDP-D-galactose + Tn antigen <=> UDP + Thomsen-Friedenreich antigen (R05908, EC 2.4.1.122). Catalysed by glycoprotein-N-acetylgalactosamine 3-beta-galactosyltransferase: EGR_04989, EGR_04993.
(3) Thomsen-Friedenreich antigen => (Gal)1 (GalNAc)1 (GlcNAc)1 (Ser/Thr)1. UDP-N-acetyl-D-glucosamine + Thomsen-Friedenreich antigen <=> UDP + G00025 (R05912, EC 2.4.1.102). Catalysed by beta-1,3-galactosyl-O-glycosyl-glycoprotein beta-1,6-N-acetylglucosaminyltransferase: EGR_09263; N-acetylglucosaminyltransferase 3, mucin type: EGR_05079.
(4) From the product of step 1: Tn antigen => (GalNAc)1 (GlcNAc)1 (Ser/Thr)1. Reaction R05909.
(5) (GalNAc)1 (GlcNAc)1 (Ser/Thr)1 => (GalNAc)1 (GlcNAc)2 (Ser/Thr)1. UDP-N-acetyl-D-glucosamine + G00028 <=> UDP + G00029 (R05915, EC 2.4.1.148). Catalysed by N-acetylglucosaminyltransferase 3, mucin type: EGR_05079.
(6) From the product of step 1: Tn antigen => (GalNAc)1 (GlcNAc)1 (Ser/Thr)1. UDP-N-acetyl-D-glucosamine + Tn antigen <=> UDP + G00031 (R05910, EC 2.4.1.102). Catalysed by beta-1,3-galactosyl-O-glycosyl-glycoprotein beta-1,6-N-acetylglucosaminyltransferase: EGR_09263.
